Organism: Paraburkholderia dinghuensis. Proteins placed by automatic annotation (unreviewed entries).

Member: tRNA (guanine(46)-N(7))-methyltransferase (EC 2.1.1.33). Genes: trmB (D1Y85_01500, A0A3N6Q4H9)
  guanosine(46) in tRNA + S-adenosyl-L-methionine = N(7)-methylguanosine(46) in tRNA + S-adenosyl-L-homocysteine [RHEA:42708]

Pathway: N(7)-methylguanine-tRNA biosynthesis (trna modification) in Paraburkholderia dinghuensis.
